beta-Lactam resistance - Dietzia lutea
KEGG pathway dlu01501
Organism: Dietzia lutea (Prokaryotes > Bacteria > Actinomycetota > Dietzia)
Projected from a reference pathway through KEGG orthologs, so not all of it need apply to this organism.
Class: Human Diseases > Drug resistance: antimicrobial

Interactions and regulation (reference wiring, genes placed by orthology)
Key: -> activation, -| inhibition, => induced expression, =| repressed expression, --- binding, -+- dissociation, ..> indirect effect, -/- lost interaction, ... state change.
beta-Lactam antibiotics -| A6035_06430 [ftsI]

Genes
A6035_14955: beta-glucosidase [K01207; EC 3.2.1.52]
A6035_06430: cell division protein FtsI [K03587; EC 3.4.16.4]
